Streptomycin biosynthesis - Hydrogenimonas cancrithermarum
KEGG pathway hcj00521
Organism: Hydrogenimonas cancrithermarum (Prokaryotes > Bacteria > Campylobacterota > Hydrogenimonas)
The steps and any description are KEGG's general ones. This genome's genes are matched to them by orthology.
Class: Metabolism > Biosynthesis of other secondary metabolites

Streptomycin is an aminocyclitol-aminoglycoside antibiotic produced by Streptomyces griseus. Streptomycin consists of aminocyclitol (streptidine), 6-deoxyhexose (streptose), and N-methyl-L-glucosamine moieties, which are formed by independent biosynthetic pathways. All of the moieties are derived from D-glucose. The streptidine moiety is synthesized via myo-inositol, which is then oxidized at C-1 and transaminated to give scyllo-inosamine. After phosphorylation, the compound is transamidinated by arginine. The same procedure is repeated at the C-3 position. The streptose moiety is made from D-glucose via a dTDP-glucose pathway. The exact biosynthetic route for the N-methyl-L-glucosamine moiety is unknown, though the biosynthetic gene cluster have been proposed.

dTDP-L-Rha biosynthesis, Glc-1P => dTDP-L-Rha (module M00793, partly present)
1. D-Glucose 1-phosphate => dTDP-glucose. dTTP + D-Glucose 1-phosphate <=> Diphosphate + dTDP-glucose (R02328, EC 2.7.7.24). Catalysed by glucose-1-phosphate thymidylyltransferase: rfbA (HCR_18920).
2. dTDP-glucose => dTDP-4-oxo-6-deoxy-D-glucose. dTDP-glucose <=> dTDP-4-oxo-6-deoxy-D-glucose + H2O (R06513, EC 4.2.1.46). Catalysed by dTDP-glucose 4,6-dehydratase: rfbB (HCR_18910).
3. dTDP-4-oxo-6-deoxy-D-glucose => dTDP-4-dehydro-beta-L-rhamnose. Reaction R06514. No gene is listed for this step.
4. dTDP-4-dehydro-beta-L-rhamnose => dTDP-L-rhamnose. Reaction R02777. No gene is listed for this step.

Further reactions
* D-Glucose 1-phosphate <=> D-Glucose 6-phosphate (R08639, EC 5.4.2.2). Catalysed by phosphoglucomutase: celB (HCR_00430); phosphomannomutase / phosphoglucomutase: algC (HCR_01060).
* 1D-myo-Inositol 3-phosphate => myo-Inositol. 1D-myo-Inositol 3-phosphate + H2O <=> myo-Inositol + Orthophosphate (R01187, EC 3.1.3.25). Catalysed by myo-inositol-1(or 4)-monophosphatase: suhB (HCR_01930), HCR_06350.
